Pathway: Fatty acid biosynthesis - Cyclobacterium marinum
KEGG pathway cmr00061
Organism: Cyclobacterium marinum (Prokaryotes > Bacteria > Bacteroidota > Cyclobacterium)
Genes are placed on KEGG's reference pathway by orthology. The organism may not use every step.
Class: Metabolism > Lipid metabolism

Fatty acid biosynthesis, elongation (module M00083, complete in this genome)
1. Acetyl-[acyl-carrier protein] + Malonyl-[acyl-carrier protein] => Acetoacetyl-[acp]. Acetyl-[acyl-carrier protein] + Malonyl-[acyl-carrier protein] <=> Acetoacetyl-[acp] + CO2 + Acyl-carrier protein (R04355, EC 2.3.1.179). Catalysed by 3-oxoacyl-[acyl-carrier-protein] synthase II: Cycma_0536.
2. Acetoacetyl-[acp] <=> (3R)-3-Hydroxybutanoyl-[acyl-carrier protein]. (3R)-3-Hydroxybutanoyl-[acyl-carrier protein] + NADP+ <=> Acetoacetyl-[acp] + NADPH + H+ (R04533, EC 1.1.1.100). Catalysed by 3-oxoacyl-[acyl-carrier protein] reductase: Cycma_1227, Cycma_3204, Cycma_3228.
3. (3R)-3-Hydroxybutanoyl-[acyl-carrier protein] <=> But-2-enoyl-[acyl-carrier protein]. (3R)-3-Hydroxybutanoyl-[acyl-carrier protein] <=> But-2-enoyl-[acyl-carrier protein] + H2O (R04428, EC 4.2.1.59). Catalysed by 3-hydroxyacyl-[acyl-carrier-protein] dehydratase: Cycma_4919; UDP-3-O-[3-hydroxymyristoyl] N-acetylglucosamine deacetylase / 3-hydroxyacyl-[acyl-carrier-protein] dehydratase: Cycma_0924.
4. But-2-enoyl-[acyl-carrier protein] <=> Butyryl-[acp]. Butyryl-[acp] + NAD+ <=> But-2-enoyl-[acyl-carrier protein] + NADH + H+ (R04429, EC 1.3.1.9). Catalysed by enoyl-[acyl-carrier protein] reductase I: Cycma_2384. Alternatively: Butyryl-[acp] + NADP+ <=> But-2-enoyl-[acyl-carrier protein] + NADPH + H+ (R04430, EC 1.3.1.10). Catalysed by enoyl-[acyl-carrier protein] reductase I: Cycma_2384.
5. Butyryl-[acp] + Malonyl-[acyl-carrier protein] => 3-Oxohexanoyl-[acp]. Butyryl-[acp] + Malonyl-[acyl-carrier protein] <=> 3-Oxohexanoyl-[acp] + CO2 + Acyl-carrier protein (R04952, EC 2.3.1.179). Catalysed by 3-oxoacyl-[acyl-carrier-protein] synthase II: Cycma_0536.
6. 3-Oxohexanoyl-[acp] <=> (3R)-3-Hydroxyhexanoyl-[acyl-carrier protein]. (3R)-3-Hydroxyhexanoyl-[acyl-carrier protein] + NADP+ <=> 3-Oxohexanoyl-[acp] + NADPH + H+ (R04953, EC 1.1.1.100). Catalysed by 3-oxoacyl-[acyl-carrier protein] reductase: Cycma_1227, Cycma_3204, Cycma_3228.
7. (3R)-3-Hydroxyhexanoyl-[acyl-carrier protein] <=> trans-Hex-2-enoyl-[acp]. (3R)-3-Hydroxyhexanoyl-[acyl-carrier protein] <=> trans-Hex-2-enoyl-[acp] + H2O (R04954, EC 4.2.1.59). Catalysed by 3-hydroxyacyl-[acyl-carrier-protein] dehydratase: Cycma_4919; UDP-3-O-[3-hydroxymyristoyl] N-acetylglucosamine deacetylase / 3-hydroxyacyl-[acyl-carrier-protein] dehydratase: Cycma_0924.
8. trans-Hex-2-enoyl-[acp] <=> Hexanoyl-[acp]. Hexanoyl-[acp] + NAD+ <=> trans-Hex-2-enoyl-[acp] + NADH + H+ (R04955, EC 1.3.1.9). Catalysed by enoyl-[acyl-carrier protein] reductase I: Cycma_2384. Alternatively: Hexanoyl-[acp] + NADP+ <=> trans-Hex-2-enoyl-[acp] + NADPH + H+ (R04956, EC 1.3.1.10). Catalysed by enoyl-[acyl-carrier protein] reductase I: Cycma_2384.
9. Hexanoyl-[acp] + Malonyl-[acyl-carrier protein] => 3-Oxooctanoyl-[acp]. Hexanoyl-[acp] + Malonyl-[acyl-carrier protein] <=> 3-Oxooctanoyl-[acp] + CO2 + Acyl-carrier protein (R04957, EC 2.3.1.179). Catalysed by 3-oxoacyl-[acyl-carrier-protein] synthase II: Cycma_0536.
10. 3-Oxooctanoyl-[acp] <=> (3R)-3-Hydroxyoctanoyl-[acyl-carrier protein]. (3R)-3-Hydroxyoctanoyl-[acyl-carrier protein] + NADP+ <=> 3-Oxooctanoyl-[acp] + NADPH + H+ (R04536, EC 1.1.1.100). Catalysed by 3-oxoacyl-[acyl-carrier protein] reductase: Cycma_1227, Cycma_3204, Cycma_3228.
11. (3R)-3-Hydroxyoctanoyl-[acyl-carrier protein] <=> trans-Oct-2-enoyl-[acp]. (3R)-3-Hydroxyoctanoyl-[acyl-carrier protein] <=> trans-Oct-2-enoyl-[acp] + H2O (R04537, EC 4.2.1.59). Catalysed by 3-hydroxyacyl-[acyl-carrier-protein] dehydratase: Cycma_4919; UDP-3-O-[3-hydroxymyristoyl] N-acetylglucosamine deacetylase / 3-hydroxyacyl-[acyl-carrier-protein] dehydratase: Cycma_0924.
12. trans-Oct-2-enoyl-[acp] <=> Octanoyl-[acp]. Octanoyl-[acp] + NAD+ <=> trans-Oct-2-enoyl-[acp] + NADH + H+ (R04958, EC 1.3.1.9). Catalysed by enoyl-[acyl-carrier protein] reductase I: Cycma_2384. Alternatively: Octanoyl-[acp] + NADP+ <=> trans-Oct-2-enoyl-[acp] + NADPH + H+ (R04959, EC 1.3.1.10). Catalysed by enoyl-[acyl-carrier protein] reductase I: Cycma_2384.
13. Octanoyl-[acp] + Malonyl-[acyl-carrier protein] => 3-Oxodecanoyl-[acp]. Octanoyl-[acp] + Malonyl-[acyl-carrier protein] <=> 3-Oxodecanoyl-[acp] + CO2 + Acyl-carrier protein (R04960, EC 2.3.1.179). Catalysed by 3-oxoacyl-[acyl-carrier-protein] synthase II: Cycma_0536.
14. 3-Oxodecanoyl-[acp] <=> (3R)-3-Hydroxydecanoyl-[acyl-carrier protein]. (3R)-3-Hydroxydecanoyl-[acyl-carrier protein] + NADP+ <=> 3-Oxodecanoyl-[acp] + NADPH (R04534, EC 1.1.1.100). Catalysed by 3-oxoacyl-[acyl-carrier protein] reductase: Cycma_1227, Cycma_3204, Cycma_3228.
15. (3R)-3-Hydroxydecanoyl-[acyl-carrier protein] <=> trans-Dec-2-enoyl-[acp]. (3R)-3-Hydroxydecanoyl-[acyl-carrier protein] <=> trans-Dec-2-enoyl-[acp] + H2O (R04535, EC 4.2.1.59). Catalysed by 3-hydroxyacyl-[acyl-carrier-protein] dehydratase: Cycma_4919; UDP-3-O-[3-hydroxymyristoyl] N-acetylglucosamine deacetylase / 3-hydroxyacyl-[acyl-carrier-protein] dehydratase: Cycma_0924.
16. trans-Dec-2-enoyl-[acp] <=> Decanoyl-[acp]. Decanoyl-[acp] + NAD+ <=> trans-Dec-2-enoyl-[acp] + NADH + H+ (R04961, EC 1.3.1.9). Catalysed by enoyl-[acyl-carrier protein] reductase I: Cycma_2384. Alternatively: Decanoyl-[acp] + NADP+ <=> trans-Dec-2-enoyl-[acp] + NADPH + H+ (R04962, EC 1.3.1.10). Catalysed by enoyl-[acyl-carrier protein] reductase I: Cycma_2384.
17. Decanoyl-[acp] + Malonyl-[acyl-carrier protein] => 3-Oxododecanoyl-[acp]. Decanoyl-[acp] + Malonyl-[acyl-carrier protein] <=> 3-Oxododecanoyl-[acp] + CO2 + Acyl-carrier protein (R04963, EC 2.3.1.179). Catalysed by 3-oxoacyl-[acyl-carrier-protein] synthase II: Cycma_0536.
18. 3-Oxododecanoyl-[acp] <=> (3R)-3-Hydroxydodecanoyl-[acyl-carrier protein]. (3R)-3-Hydroxydodecanoyl-[acyl-carrier protein] + NADP+ <=> 3-Oxododecanoyl-[acp] + NADPH + H+ (R04964, EC 1.1.1.100). Catalysed by 3-oxoacyl-[acyl-carrier protein] reductase: Cycma_1227, Cycma_3204, Cycma_3228.
19. (3R)-3-Hydroxydodecanoyl-[acyl-carrier protein] <=> trans-Dodec-2-enoyl-[acp]. (3R)-3-Hydroxydodecanoyl-[acyl-carrier protein] <=> trans-Dodec-2-enoyl-[acp] + H2O (R04965, EC 4.2.1.59). Catalysed by 3-hydroxyacyl-[acyl-carrier-protein] dehydratase: Cycma_4919; UDP-3-O-[3-hydroxymyristoyl] N-acetylglucosamine deacetylase / 3-hydroxyacyl-[acyl-carrier-protein] dehydratase: Cycma_0924.
20. trans-Dodec-2-enoyl-[acp] <=> Dodecanoyl-[acyl-carrier protein]. Dodecanoyl-[acyl-carrier protein] + NAD+ <=> trans-Dodec-2-enoyl-[acp] + NADH + H+ (R04724, EC 1.3.1.9). Catalysed by enoyl-[acyl-carrier protein] reductase I: Cycma_2384. Alternatively: Dodecanoyl-[acyl-carrier protein] + NADP+ <=> trans-Dodec-2-enoyl-[acp] + NADPH + H+ (R04725, EC 1.3.1.10). Catalysed by enoyl-[acyl-carrier protein] reductase I: Cycma_2384.
21. Dodecanoyl-[acyl-carrier protein] + Malonyl-[acyl-carrier protein] => 3-Oxotetradecanoyl-[acp]. Dodecanoyl-[acyl-carrier protein] + Malonyl-[acyl-carrier protein] <=> 3-Oxotetradecanoyl-[acp] + CO2 + Acyl-carrier protein (R04726, EC 2.3.1.179). Catalysed by 3-oxoacyl-[acyl-carrier-protein] synthase II: Cycma_0536.
22. 3-Oxotetradecanoyl-[acp] <=> (3R)-3-Hydroxytetradecanoyl-[acyl-carrier protein]. (3R)-3-Hydroxytetradecanoyl-[acyl-carrier protein] + NADP+ <=> 3-Oxotetradecanoyl-[acp] + NADPH + H+ (R04566, EC 1.1.1.100). Catalysed by 3-oxoacyl-[acyl-carrier protein] reductase: Cycma_1227, Cycma_3204, Cycma_3228.
23. (3R)-3-Hydroxytetradecanoyl-[acyl-carrier protein] <=> trans-Tetradec-2-enoyl-[acp]. (3R)-3-Hydroxytetradecanoyl-[acyl-carrier protein] <=> trans-Tetradec-2-enoyl-[acp] + H2O (R04568, EC 4.2.1.59). Catalysed by 3-hydroxyacyl-[acyl-carrier-protein] dehydratase: Cycma_4919; UDP-3-O-[3-hydroxymyristoyl] N-acetylglucosamine deacetylase / 3-hydroxyacyl-[acyl-carrier-protein] dehydratase: Cycma_0924.
24. trans-Tetradec-2-enoyl-[acp] <=> Tetradecanoyl-[acp]. Tetradecanoyl-[acp] + NAD+ <=> trans-Tetradec-2-enoyl-[acp] + NADH + H+ (R04966, EC 1.3.1.9). Catalysed by enoyl-[acyl-carrier protein] reductase I: Cycma_2384. Alternatively: Tetradecanoyl-[acp] + NADP+ <=> trans-Tetradec-2-enoyl-[acp] + NADPH + H+ (R04967, EC 1.3.1.10). Catalysed by enoyl-[acyl-carrier protein] reductase I: Cycma_2384.
25. Tetradecanoyl-[acp] + Malonyl-[acyl-carrier protein] => 3-Oxohexadecanoyl-[acp]. Tetradecanoyl-[acp] + Malonyl-[acyl-carrier protein] <=> 3-Oxohexadecanoyl-[acp] + CO2 + Acyl-carrier protein (R04968, EC 2.3.1.179). Catalysed by 3-oxoacyl-[acyl-carrier-protein] synthase II: Cycma_0536.
26. 3-Oxohexadecanoyl-[acp] <=> (3R)-3-Hydroxypalmitoyl-[acyl-carrier protein]. (3R)-3-Hydroxypalmitoyl-[acyl-carrier protein] + NADP+ <=> 3-Oxohexadecanoyl-[acp] + NADPH + H+ (R04543, EC 1.1.1.100). Catalysed by 3-oxoacyl-[acyl-carrier protein] reductase: Cycma_1227, Cycma_3204, Cycma_3228.
27. (3R)-3-Hydroxypalmitoyl-[acyl-carrier protein] <=> trans-Hexadec-2-enoyl-[acp]. (3R)-3-Hydroxypalmitoyl-[acyl-carrier protein] <=> trans-Hexadec-2-enoyl-[acp] + H2O (R04544, EC 4.2.1.59). Catalysed by 3-hydroxyacyl-[acyl-carrier-protein] dehydratase: Cycma_4919; UDP-3-O-[3-hydroxymyristoyl] N-acetylglucosamine deacetylase / 3-hydroxyacyl-[acyl-carrier-protein] dehydratase: Cycma_0924.
28. trans-Hexadec-2-enoyl-[acp] <=> Hexadecanoyl-[acp]. Hexadecanoyl-[acp] + NAD+ <=> trans-Hexadec-2-enoyl-[acp] + NADH + H+ (R04969, EC 1.3.1.9). Catalysed by enoyl-[acyl-carrier protein] reductase I: Cycma_2384. Alternatively: Hexadecanoyl-[acp] + NADP+ <=> trans-Hexadec-2-enoyl-[acp] + NADPH + H+ (R04970, EC 1.3.1.10). Catalysed by enoyl-[acyl-carrier protein] reductase I: Cycma_2384.

Fatty acid biosynthesis, initiation (module M00082, complete in this genome)
1. Acetyl-CoA <=> Malonyl-CoA. ATP + Acetyl-CoA + HCO3- <=> ADP + Orthophosphate + Malonyl-CoA (R00742, EC 6.4.1.2). Catalysed by acetyl-CoA carboxylase, biotin carboxylase subunit: Cycma_0992; acetyl-CoA carboxylase carboxyl transferase subunit alpha: Cycma_4646; acetyl-CoA carboxylase carboxyl transferase subunit beta: Cycma_2803; acetyl-CoA carboxylase biotin carboxyl carrier protein: Cycma_0991.
2. Malonyl-CoA => Malonyl-[acyl-carrier protein]. Malonyl-CoA + Acyl-carrier protein <=> CoA + Malonyl-[acyl-carrier protein] (R01626, EC 2.3.1.39). Catalysed by [acyl-carrier-protein] S-malonyltransferase: Cycma_0908.
3. From the substrate of step 1: Acetyl-CoA => Acetyl-[acyl-carrier protein]. Reaction R01624. No gene is listed for this step.
4. Acetyl-[acyl-carrier protein] + Malonyl-[acyl-carrier protein] => Acetoacetyl-[acp]. Reaction R04355 (Cycma_0536), as in step 1 of module M00083.
  Alternative to steps 3-4: Acetyl-CoA + Malonyl-[acyl-carrier protein] => Acetoacetyl-[acp]. Acetyl-CoA + Malonyl-[acyl-carrier protein] <=> Acetoacetyl-[acp] + CoA + CO2 (R10707, EC 2.3.1.180). Catalysed by 3-oxoacyl-[acyl-carrier-protein] synthase III: Cycma_0736, Cycma_0989, Cycma_2247, Cycma_3956.

Further reactions
  Hexadecanoic acid => Palmitoyl-CoA. ATP + Hexadecanoic acid + CoA <=> AMP + Palmitoyl-CoA + Diphosphate (R01280, EC 6.2.1.3). Catalysed by long-chain-fatty-acid---CoA ligase: Cycma_3564.
  Acyl-[acyl-carrier protein] + Malonyl-[acyl-carrier protein] => 3-Oxoacyl-[acyl-carrier protein]. Acyl-[acyl-carrier protein] + Malonyl-[acyl-carrier protein] <=> 3-Oxoacyl-[acyl-carrier protein] + CO2 + Acyl-carrier protein (R02768, EC 2.3.1.179). Catalysed by 3-oxoacyl-[acyl-carrier-protein] synthase II: Cycma_0536.
  3-Oxoacyl-[acyl-carrier protein] <=> (3R)-3-Hydroxyacyl-[acyl-carrier protein]. (3R)-3-Hydroxyacyl-[acyl-carrier protein] + NADP+ <=> 3-Oxoacyl-[acyl-carrier protein] + NADPH + H+ (R02767, EC 1.1.1.100). Catalysed by 3-oxoacyl-[acyl-carrier protein] reductase: Cycma_1227, Cycma_3204, Cycma_3228.
  (3R)-3-Hydroxyacyl-[acyl-carrier protein] <=> trans-2,3-Dehydroacyl-[acyl-carrier protein]. (3R)-3-Hydroxyacyl-[acyl-carrier protein] <=> trans-2,3-Dehydroacyl-[acyl-carrier protein] + H2O (R10208, EC 4.2.1.59). Catalysed by 3-hydroxyacyl-[acyl-carrier-protein] dehydratase: Cycma_4919; UDP-3-O-[3-hydroxymyristoyl] N-acetylglucosamine deacetylase / 3-hydroxyacyl-[acyl-carrier-protein] dehydratase: Cycma_0924.
  trans-2,3-Dehydroacyl-[acyl-carrier protein] <=> Acyl-[acyl-carrier protein]. Acyl-[acyl-carrier protein] + NAD+ <=> trans-2,3-Dehydroacyl-[acyl-carrier protein] + NADH + H+ (R01403, EC 1.3.1.9). Catalysed by enoyl-[acyl-carrier protein] reductase I: Cycma_2384.
  trans-2,3-Dehydroacyl-[acyl-carrier protein] <=> Acyl-[acyl-carrier protein]. Acyl-[acyl-carrier protein] + NADP+ <=> trans-2,3-Dehydroacyl-[acyl-carrier protein] + NADPH + H+ (R01404, EC 1.3.1.10). Catalysed by enoyl-[acyl-carrier protein] reductase I: Cycma_2384.
  Hexadecanoyl-[acp] + Malonyl-[acyl-carrier protein] => 3-Oxostearoyl-[acp]. Hexadecanoyl-[acp] + Malonyl-[acyl-carrier protein] <=> 3-Oxostearoyl-[acp] + Acyl-carrier protein + CO2 (R07762, EC 2.3.1.179). Catalysed by 3-oxoacyl-[acyl-carrier-protein] synthase II: Cycma_0536.
  3-Oxostearoyl-[acp] <=> (3R)-3-Hydroxyoctadecanoyl-[acyl-carrier protein]. 3-Oxostearoyl-[acp] + NADPH + H+ <=> (3R)-3-Hydroxyoctadecanoyl-[acyl-carrier protein] + NADP+ (R07763, EC 1.1.1.100). Catalysed by 3-oxoacyl-[acyl-carrier protein] reductase: Cycma_1227, Cycma_3204, Cycma_3228.
  (3R)-3-Hydroxyoctadecanoyl-[acyl-carrier protein] <=> (2E)-Octadecenoyl-[acp]. (3R)-3-Hydroxyoctadecanoyl-[acyl-carrier protein] <=> (2E)-Octadecenoyl-[acp] + H2O (R07764, EC 2.3.1.-, 4.2.1.-). Catalysed by 3-hydroxyacyl-[acyl-carrier-protein] dehydratase: Cycma_4919.
  (2E)-Octadecenoyl-[acp] <=> Octadecanoyl-[acyl-carrier protein]. (2E)-Octadecenoyl-[acp] + NADH + H+ <=> Octadecanoyl-[acyl-carrier protein] + NAD+ (R07765, EC 1.3.1.9). Catalysed by enoyl-[acyl-carrier protein] reductase I: Cycma_2384.
  Octadecanoyl-[acyl-carrier protein] => Oleoyl-[acyl-carrier protein]. Octadecanoyl-[acyl-carrier protein] + 2 Reduced ferredoxin + Oxygen + 2 H+ <=> Oleoyl-[acyl-carrier protein] + 2 Oxidized ferredoxin + 2 H2O (R03370, EC 1.14.19.2). Catalysed by acyl-[acyl-carrier protein] desaturase: Cycma_1160.
  Hexadecanoyl-[acp] => Hexadecenoyl-[acyl-carrier protein]. Hexadecanoyl-[acp] + 2 Reduced ferredoxin + Oxygen + 2 H+ <=> Hexadecenoyl-[acyl-carrier protein] + 2 Oxidized ferredoxin + 2 H2O (R08161, EC 1.14.19.2). Catalysed by acyl-[acyl-carrier protein] desaturase: Cycma_1160.
  Long-chain fatty acid => Long-chain acyl-CoA. ATP + Long-chain fatty acid + CoA <=> AMP + Diphosphate + Long-chain acyl-CoA (R00390, EC 6.2.1.3). Catalysed by long-chain-fatty-acid---CoA ligase: Cycma_3564.

Other genes on the map
  Cycma_0535: Acyl carrier protein [K02078]

Modules complete in this genome
  beta-Oxidation, acyl-CoA synthesis (M00086)
  Fatty acid biosynthesis, initiation (M00082)
  Fatty acid biosynthesis, elongation (M00083)
